Dimethylallyl diphosphate biosynthesis in Aspergillus sclerotioniger CBS 115572

Class: Isoprenoid biosynthesis. Proteins placed by automatic annotation (unreviewed entries).

Sub-pathway: dimethylallyl diphosphate from isopentenyl diphosphate
Step 1 of 1: isopentenyl-diphosphate Delta-isomerase (EC 5.3.3.2). Genes: BO94DRAFT_457247 (A0A317XDT6)
  isopentenyl diphosphate = dimethylallyl diphosphate [RHEA:23284]
